Organism: Acinetobacter boissieri. Proteins placed by automatic annotation (unreviewed entries).

Sub-pathway: 4-methyl-5-(2-phosphoethyl)-thiazole from 5-(2-hydroxyethyl)-4-methylthiazole
Step 1 of 1: hydroxyethylthiazole kinase (EC 2.7.1.50). Genes: thiM (SAMN05421733_103211, A0A1G6H3N1)
  5-(2-hydroxyethyl)-4-methylthiazole + ATP = 4-methyl-5-(2-phosphooxyethyl)-thiazole + ADP + H(+) [RHEA:24212]

Sub-pathway: thiamine phosphate from 4-amino-2-methyl-5-diphosphomethylpyrimidine and 4-methyl-5-(2-phosphoethyl)-thiazole
Step 1 of 1: thiamine phosphate synthase (EC 2.5.1.3). Genes: thiE (SAMN05421733_10425, A0A1G6H675)
  4-methyl-5-(2-phosphooxyethyl)-thiazole + 4-amino-2-methyl-5-(diphosphooxymethyl)pyrimidine + H(+) = thiamine phosphate + diphosphate [RHEA:22328]
  2-[(2R,5Z)-2-carboxy-4-methylthiazol-5(2H)-ylidene]ethyl phosphate + 4-amino-2-methyl-5-(diphosphooxymethyl)pyrimidine + 2 H(+) = thiamine phosphate + CO2 + diphosphate [RHEA:47844]
  2-(2-carboxy-4-methylthiazol-5-yl)ethyl phosphate + 4-amino-2-methyl-5-(diphosphooxymethyl)pyrimidine + 2 H(+) = thiamine phosphate + CO2 + diphosphate [RHEA:47848]

Sub-pathway: thiamine diphosphate from thiamine phosphate
Step 1 of 1: thiamine-phosphate kinase (EC 2.7.4.16). Genes: thiL (SAMN05421733_101321, A0A1G6GK49)
  thiamine phosphate + ATP = thiamine diphosphate + ADP [RHEA:15913]

Not placed at a step:
Member: phosphomethylpyrimidine synthase (EC 4.1.99.17). Genes: thiC (SAMN05421733_101117, A0A1G6GH00)
  5-amino-1-(5-phospho-beta-D-ribosyl)imidazole + S-adenosyl-L-methionine = 4-amino-2-methyl-5-(phosphooxymethyl)pyrimidine + CO + 5'-deoxyadenosine + formate + L-methionine + 3 H(+) [RHEA:24840]
Member: thiazole synthase (EC 2.8.1.10). Genes: thiG (SAMN05421733_101133, A0A1G6GH92)
  [ThiS sulfur-carrier protein]-C-terminal-Gly-aminoethanethioate + 2-iminoacetate + 1-deoxy-D-xylulose 5-phosphate = [ThiS sulfur-carrier protein]-C-terminal Gly-Gly + 2-[(2R,5Z)-2-carboxy-4-methylthiazol-5(2H)-ylidene]ethyl phosphate + 2 H2O + H(+) [RHEA:26297]
Member: aminopyrimidine aminohydrolase (EC 3.5.99.2). Genes: SAMN05421733_10679 (A0A1G6HJK6)
  4-amino-5-aminomethyl-2-methylpyrimidine + H2O = 4-amino-5-hydroxymethyl-2-methylpyrimidine + NH4(+) [RHEA:31799]
  thiamine + H2O = 5-(2-hydroxyethyl)-4-methylthiazole + 4-amino-5-hydroxymethyl-2-methylpyrimidine + H(+) [RHEA:17509]
Other members. Genes: SAMN05421733_11085 (A0A1G6JAE5)

Pathway: thiamine diphosphate biosynthesis (cofactor biosynthesis) in Acinetobacter boissieri.
